16S rRNA modification in Cellulomonas fimi ATCC 484

Genome GCF_000212695.1 (Actinomycetota); 11 of 16 orthologous groups present.

- RsmA, 16S rRNA A1518 and A1519 N6-dimethyltransferase RsmA/KsgA/DIM1 (COG0030; EC 2.1.1.182): CELF_RS15485 (WP_041553566.1, 311 aa)
  adenosine(1518)/adenosine(1519) in 16S rRNA + 4 S-adenosyl-L-methionine = N(6)-dimethyladenosine(1518)/N(6)-dimethyladenosine(1519) in 16S rRNA + 4 S-adenosyl-L-homocysteine + 4 H(+)
- RsmB, 16S rRNA C967 or C1407 C5-methylase, RsmB/RsmF family (COG0144; EC 2.1.1.176): CELF_RS09940 (WP_013771123.1, 568 aa)
  cytidine(967) in 16S rRNA + S-adenosyl-L-methionine = 5-methylcytidine(967) in 16S rRNA + S-adenosyl-L-homocysteine + H(+)
- RsmC, 16S rRNA G1207 or 23S rRNA G1835 methylase RsmC/RlmG (COG2813; EC 2.1.1.172;EC 2.1.1.174): CELF_RS07960 (WP_013770742.1, 203 aa)
  guanosine(1207) in 16S rRNA + S-adenosyl-L-methionine = N(2)-methylguanosine(1207) in 16S rRNA + S-adenosyl-L-homocysteine + H(+); guanosine(1835) in 23S rRNA + S-adenosyl-L-methionine = N(2)-methylguanosine(1835) in 23S rRNA + S-adenosyl-L-homocysteine + H(+)
- RsmD, 16S rRNA G966 N2-methylase RsmD (COG0742; EC 2.1.1.171): CELF_RS12320 (WP_013771594.1, 185 aa)
  guanosine(966) in 16S rRNA + S-adenosyl-L-methionine = N(2)-methylguanosine(966) in 16S rRNA + S-adenosyl-L-homocysteine + H(+)
- RsmE, 16S rRNA U1498 N3-methylase RsmE (COG1385; EC 2.1.1.193): CELF_RS11865 (WP_013771502.1, 256 aa)
  uridine(1498) in 16S rRNA + S-adenosyl-L-methionine = N(3)-methyluridine(1498) in 16S rRNA + S-adenosyl-L-homocysteine + H(+)
- RsmG, 16S rRNA G527 N7-methylase RsmG (COG0357; EC 2.1.1.170): CELF_RS19215 (WP_013772932.1, 223 aa)
  guanosine(527) in 16S rRNA + S-adenosyl-L-methionine = N(7)-methylguanosine(527) in 16S rRNA + S-adenosyl-L-homocysteine
- RmsH, 16S rRNA C1402 N4-methylase RsmH (COG0275; EC 2.1.1.199): CELF_RS08090 (WP_013770766.1, 337 aa)
  cytidine(1402) in 16S rRNA + S-adenosyl-L-methionine = N(4)-methylcytidine(1402) in 16S rRNA + S-adenosyl-L-homocysteine + H(+)
- RsmI, 16S rRNA C1402 (ribose-2'-O) methylase RsmI (COG0313; EC 2.1.1.198): CELF_RS15535 (WP_041554532.1, 280 aa)
  cytidine(1402) in 16S rRNA + S-adenosyl-L-methionine = 2'-O-methylcytidine(1402) in 16S rRNA + S-adenosyl-L-homocysteine + H(+)
- RimM, 16S rRNA maturation factor RimM (COG0806): CELF_RS07565 (WP_013770664.1, 184 aa)
- RsuA, 16S rRNA U516 or 23S rRNA U2605 pseudouridylate synthase RsuA (COG1187; EC 5.4.99.19): CELF_RS09505 (WP_232014329.1, 253 aa)
  uridine(516) in 16S rRNA = pseudouridine(516) in 16S rRNA
- YbeY, 16S rRNA maturation RNase YbeY (COG0319): CELF_RS11850 (WP_013771499.1, 150 aa)
Not found in this genome: IMP4 (COG2136), Nop10 (COG2260), Tsr3 (COG2042), GAR1 (COG3277), RlmE (COG0293)
